Glycerol degradation via glycerol kinase pathway in Passerina amoena

Class: Polyol metabolism. Proteins placed by automatic annotation (unreviewed entries).

Sub-pathway: sn-glycerol 3-phosphate from glycerol
Step 1 of 1: glycerol kinase (EC 2.7.1.30). Genes: Gk_0 (PASAMO_R05281, A0A852CXQ7)
  glycerol + ATP = sn-glycerol 3-phosphate + ADP + H(+) [RHEA:21644]

Not placed at a step:
Other members. Genes: Gk_1 (PASAMO_R09887, A0A852D5C0)
